# RNA processing > RNA modification > tRNA-derived fragment biogenesis > T2-type RNase (RNS)

Organism: Brachypodium distachyon
Source: MapMan bin assignment (PLAZA 5.0)

Genes assigned to this bin (4):
- LOC100838612 (ribonuclease 1)
- LOC100833857 (ribonuclease 1)
- LOC100831122 (ribonuclease 2)
- LOC100840297 (ribonuclease 2)

Identifier: 16.5.11.1
Parent bin: RNA processing > RNA modification > tRNA-derived fragment biogenesis
